# Galactose metabolism - Clostridium hylemonae
KEGG pathway chyl00052
Organism: Clostridium hylemonae (Prokaryotes > Bacteria > Clostridia > Lachnoclostridium)
Genes are placed on KEGG's reference pathway by orthology. The organism may not use every step.
Class: Metabolism > Carbohydrate metabolism

## Galactose degradation, Leloir pathway, galactose => alpha-D-glucose-1P (module M00632, complete in this genome)
Step 1: D-Galactose <=> alpha-D-Galactose (R10619, EC 5.1.3.3). Catalysed by aldose 1-epimerase: galM (CE91St63_00300), CE91St63_04200, CE91St63_22630.
Step 2: alpha-D-Galactose => alpha-D-Galactose 1-phosphate. ATP + alpha-D-Galactose <=> ADP + alpha-D-Galactose 1-phosphate (R01092, EC 2.7.1.6). Catalysed by galactokinase: galK (CE91St63_28060).
Step 3: alpha-D-Galactose 1-phosphate + UDP-glucose <=> UDP-alpha-D-galactose + D-Glucose 1-phosphate. UDP-glucose + alpha-D-Galactose 1-phosphate <=> D-Glucose 1-phosphate + UDP-alpha-D-galactose (R00955, EC 2.7.7.12). Catalysed by UDPglucose--hexose-1-phosphate uridylyltransferase: galT (CE91St63_28050).
Step 4: UDP-alpha-D-galactose <=> UDP-glucose. UDP-glucose <=> UDP-alpha-D-galactose (R00291, EC 5.1.3.2). Catalysed by UDP-glucose 4-epimerase: galE (CE91St63_02310).

## Further reactions
  UDP-alpha-D-galactose <=> UDP-alpha-D-galactofuranose (R00505, EC 5.4.99.9). Catalysed by UDP-galactopyranose mutase: CE91St63_12510.
  D-Galactonate => 2-Dehydro-3-deoxy-D-galactonate. D-Galactonate <=> 2-Dehydro-3-deoxy-D-galactonate + H2O (R03033, EC 4.2.1.6). Catalysed by galactonate dehydratase: dgoA (CE91St63_02580).
  2-Dehydro-3-deoxy-D-galactonate => 2-Dehydro-3-deoxy-6-phospho-D-galactonate. ATP + 2-Dehydro-3-deoxy-D-galactonate <=> ADP + 2-Dehydro-3-deoxy-6-phospho-D-galactonate (R03387, EC 2.7.1.58). Catalysed by 2-dehydro-3-deoxygalactonokinase: CE91St63_02480, CE91St63_02550.
  D-Tagatose 6-phosphate <=> D-Tagatose 1,6-bisphosphate. D-Tagatose 6-phosphate + ATP <=> D-Tagatose 1,6-bisphosphate + ADP (R03236, EC 2.7.1.11, 2.7.1.144). Catalysed by 6-phosphofructokinase 1: pfkA (CE91St63_03760); tagatose 6-phosphate kinase: lacC (CE91St63_30310); ATP-dependent phosphofructokinase / diphosphate-dependent phosphofructokinase: pfkA3 (CE91St63_01590), pfp_1 (CE91St63_06890), pfp_2 (CE91St63_07020).
  D-Tagatose 1,6-bisphosphate <=> Glycerone phosphate + D-Glyceraldehyde 3-phosphate (R01069, EC 4.1.2.40). Catalysed by tagatose 1,6-diphosphate aldolase GatY/KbaY: CE91St63_30340.
  D-Tagatose 6-phosphate <=> D-Tagatose 1,6-bisphosphate. CTP + D-Tagatose 6-phosphate <=> CDP + D-Tagatose 1,6-bisphosphate (R03237, EC 2.7.1.11). Catalysed by 6-phosphofructokinase 1: pfkA.
  D-Tagatose 6-phosphate <=> D-Tagatose 1,6-bisphosphate. UTP + D-Tagatose 6-phosphate <=> UDP + D-Tagatose 1,6-bisphosphate (R03238, EC 2.7.1.11). Catalysed by 6-phosphofructokinase 1: pfkA.
  D-Tagatose 6-phosphate <=> D-Tagatose 1,6-bisphosphate. ITP + D-Tagatose 6-phosphate <=> IDP + D-Tagatose 1,6-bisphosphate (R03239, EC 2.7.1.11). Catalysed by 6-phosphofructokinase 1: pfkA.
  D-Galactose <=> D-Tagatose (R13545, EC 5.3.1.4). Catalysed by L-arabinose isomerase: araA (CE91St63_31750).
  Lactose => alpha-D-Glucose + D-Galactose. Lactose + H2O <=> alpha-D-Glucose + D-Galactose (R01678, EC 3.2.1.23). Catalysed by beta-galactosidase: lacZ (CE91St63_22640).
  alpha-D-Glucose <=> alpha-D-Glucose 6-phosphate. ATP + alpha-D-Glucose <=> ADP + alpha-D-Glucose 6-phosphate (R01786, EC 2.7.1.2). Catalysed by glucokinase: glcK (CE91St63_24210).
  Galactan => D-Galactose. Galactan + H2O <=> D-Galactose + Galactan (R01105, EC 3.2.1.23). Catalysed by beta-galactosidase: lacZ.
  alpha-D-Galactosyl-(1->3)-1D-myo-inositol <=> D-Galactose + myo-Inositol. alpha-D-Galactosyl-(1->3)-1D-myo-inositol + H2O <=> myo-Inositol + D-Galactose (R01194, EC 3.2.1.22). Catalysed by alpha-galactosidase: melA (CE91St63_23790).
  Raffinose => Sucrose. Raffinose + H2O <=> D-Galactose + Sucrose (R01103, EC 3.2.1.22). Catalysed by alpha-galactosidase: melA.
  Sucrose => D-Glucose + D-Fructose. Sucrose + H2O <=> D-Fructose + D-Glucose (R00801, EC 3.2.1.10, 3.2.1.20, 3.2.1.26). Catalysed by oligo-1,6-glucosidase: CE91St63_24240; alpha-glucosidase: CE91St63_01500; beta-fructofuranosidase: CE91St63_23070.
  Raffinose => Melibiose. Raffinose + H2O <=> Melibiose + D-Fructose (R02410, EC 3.2.1.26). Catalysed by beta-fructofuranosidase: CE91St63_23070.
  Melibiose => D-Galactose + D-Glucose. Melibiose + H2O <=> D-Galactose + D-Glucose (R01101, EC 3.2.1.22). Catalysed by alpha-galactosidase: melA.
  Stachyose => D-Galactose + Raffinose. Stachyose + H2O <=> Raffinose + D-Galactose (R03634, EC 3.2.1.22). Catalysed by alpha-galactosidase: melA.
  Stachyose => D-Gal alpha 1->6D-Gal alpha 1->6D-Glucose. Stachyose + H2O <=> D-Gal alpha 1->6D-Gal alpha 1->6D-Glucose + D-Fructose (R03635, EC 3.2.1.26). Catalysed by beta-fructofuranosidase: CE91St63_23070.
  D-Gal alpha 1->6D-Gal alpha 1->6D-Glucose => Melibiose + D-Galactose. D-Gal alpha 1->6D-Gal alpha 1->6D-Glucose + H2O <=> D-Galactose + Melibiose (R05549, EC 3.2.1.22). Catalysed by alpha-galactosidase: melA.
  D-Glucose 1-phosphate <=> alpha-D-Glucose 6-phosphate (R00959, EC 5.4.2.2). Catalysed by phosphoglucomutase: CE91St63_01400.
  3-beta-D-Galactosyl-sn-glycerol <=> Glycerol + D-Galactose. 3-beta-D-Galactosyl-sn-glycerol + H2O <=> D-Galactose + Glycerol (R01104, EC 3.2.1.22). Catalysed by alpha-galactosidase: melA.
  Epimelibiose <=> D-Mannose + D-Galactose. Epimelibiose + H2O <=> D-Mannose + D-Galactose (R01329, EC 3.2.1.22). Catalysed by alpha-galactosidase: melA.
  Melibiitol <=> D-Sorbitol + D-Galactose. Melibiitol + H2O <=> D-Sorbitol + D-Galactose (R02926, EC 3.2.1.22). Catalysed by alpha-galactosidase: melA.

## Modules complete in this genome
  Galactose degradation, Leloir pathway, galactose => alpha-D-glucose-1P (M00632)
  UDP-Gal biosynthesis, Gal => UDP-Gal (M00554)
  UDP-Galf biosynthesis, UDP-Glc => UDP-Galf (M01004)
